Viral life cycle - HIV-1 - Flavihumibacter fluvii
KEGG pathway flc03250
Organism: Flavihumibacter fluvii (Prokaryotes > Bacteria > Bacteroidota > Flavihumibacter)
Derived from the reference map by orthology, which does not show that the pathway is active here.
Class: Genetic Information Processing > Information processing in viruses

[Genes]
- KJS93_17640: peptidylprolyl isomerase [K03767; EC 5.2.1.8]
